A KEGG organism pathway
Organism: Hibiscus syriacus (Rose-of-Sharon) (Eukaryotes > Plants > Eudicots > Mallow family)
The steps and any description are KEGG's general ones. This genome's genes are matched to them by orthology.

## Reaction sequence 1
1. CO2 + D-Ribulose 1,5-bisphosphate => 3-Phospho-D-glycerate. D-Ribulose 1,5-bisphosphate + CO2 + H2O <=> 2 3-Phospho-D-glycerate (R00024, EC 4.1.1.39). Catalysed by ribulose-bisphosphate carboxylase large chain: rbcL (24143714); ribulose-bisphosphate carboxylase small chain: 120124351, 120130909, 120130928, 120137995, 120138019, 120138020, 120152357, 120153126, 120182555.
2. 3-Phospho-D-glycerate => 3-Phospho-D-glyceroyl phosphate. ATP + 3-Phospho-D-glycerate <=> ADP + 3-Phospho-D-glyceroyl phosphate (R01512, EC 2.7.2.3). Catalysed by phosphoglycerate kinase: 120120717, 120126350, 120126482, 120145008, 120145009, 120157648, 120157659, 120160400, 120180986, 120198415, 120198618.
3. 3-Phospho-D-glyceroyl phosphate => D-Glyceraldehyde 3-phosphate. D-Glyceraldehyde 3-phosphate + Orthophosphate + NAD+ <=> 3-Phospho-D-glyceroyl phosphate + NADH + H+ (R01061, EC 1.2.1.12). Catalysed by glyceraldehyde 3-phosphate dehydrogenase (phosphorylating): 120118636, 120122953, 120126621, 120134497, 120140684, 120144288, 120147688, 120160269, 120163810, 120177186, 120185149, 120187782, 120193595, 120195694, 120200081, 120202974, 120211558, 120215142, 120216114. Alternatively: D-Glyceraldehyde 3-phosphate + Orthophosphate + NADP+ <=> 3-Phospho-D-glyceroyl phosphate + NADPH + H+ (R01063, EC 1.2.1.13). Catalysed by glyceraldehyde-3-phosphate dehydrogenase (NADP+) (phosphorylating): 120118653, 120147744, 120159417, 120169541, 120185813, 120190340, 120198658, 120209850, 120212505.
4. D-Glyceraldehyde 3-phosphate <=> Glycerone phosphate (R01015, EC 5.3.1.1). Catalysed by triosephosphate isomerase (TIM): 120115432, 120142233, 120145089, 120150762, 120156351, 120160042, 120165782, 120170465, 120179416, 120180194, 120211379, 120213307.
5. D-Glyceraldehyde 3-phosphate + Glycerone phosphate => D-Fructose 1,6-bisphosphate. D-Fructose 1,6-bisphosphate <=> Glycerone phosphate + D-Glyceraldehyde 3-phosphate (R01068, EC 4.1.2.13). Catalysed by fructose-bisphosphate aldolase, class I: 120115865, 120121418, 120121564, 120123288, 120129010, 120130440, 120142051, 120143012, 120143231, 120152293, 120153149, 120154962, 120171250, 120177863, 120180928, 120186127, 120198140, 120200851, 120211727, 120214517.
6. D-Fructose 1,6-bisphosphate => D-Fructose 6-phosphate. D-Fructose 1,6-bisphosphate + H2O <=> D-Fructose 6-phosphate + Orthophosphate (R00762, EC 3.1.3.11). Catalysed by fructose-1,6-bisphosphatase I: 120114281, 120137344, 120151131, 120154375, 120155798, 120173126, 120173876, 120197444, 120208770, 120210981, 120218535.
7. D-Fructose 6-phosphate + D-Glyceraldehyde 3-phosphate <=> D-Erythrose 4-phosphate + D-Xylulose 5-phosphate (R01067, EC 2.2.1.1). Catalysed by transketolase: 120174023, 120188709, 120208225.
8. D-Erythrose 4-phosphate + Glycerone phosphate => Sedoheptulose 1,7-bisphosphate. Sedoheptulose 1,7-bisphosphate <=> Glycerone phosphate + D-Erythrose 4-phosphate (R01829, EC 4.1.2.13). Catalysed by fructose-bisphosphate aldolase, class I: 120115865, 120121418, 120121564, 120123288, 120129010, 120130440, 120142051, 120143012, 120143231, 120152293, 120153149, 120154962, 120171250, 120177863, 120180928, 120186127, 120198140, 120200851, 120211727, 120214517.
9. From the product of step 7: D-Erythrose 4-phosphate + D-Fructose 6-phosphate => Sedoheptulose 7-phosphate + D-Glyceraldehyde 3-phosphate. Sedoheptulose 7-phosphate + D-Glyceraldehyde 3-phosphate <=> D-Erythrose 4-phosphate + D-Fructose 6-phosphate (R08575, EC 2.2.1.2). Catalysed by transaldolase: 120129278, 120142924, 120175265, 120184741, 120188476, 120191824, 120202629, 120206535.
10. From the product of step 8: Sedoheptulose 1,7-bisphosphate => Sedoheptulose 7-phosphate. Sedoheptulose 1,7-bisphosphate + H2O <=> Sedoheptulose 7-phosphate + Orthophosphate (R01845, EC 3.1.3.37). Catalysed by sedoheptulose-bisphosphatase: 120115418, 120138668, 120213353.
11. Sedoheptulose 7-phosphate + D-Glyceraldehyde 3-phosphate <=> D-Ribose 5-phosphate + D-Xylulose 5-phosphate (R01641, EC 2.2.1.1). Catalysed by transketolase: 120174023, 120188709, 120208225.
12. D-Ribose 5-phosphate <=> D-Ribulose 5-phosphate (R01056, EC 5.3.1.6). Catalysed by ribose 5-phosphate isomerase A: 120134079, 120144515, 120144970, 120149183, 120170256, 120174215, 120187594, 120195831, 120203718, 120207891, 120213280, 120216074, 120217409, 120218195.
13. From the product of step 11: D-Xylulose 5-phosphate => D-Ribulose 5-phosphate. D-Ribulose 5-phosphate <=> D-Xylulose 5-phosphate (R01529, EC 5.1.3.1). Catalysed by ribulose-phosphate 3-epimerase: 120118268, 120122993, 120147636, 120160223, 120187249, 120199115.
14. D-Ribulose 5-phosphate => D-Ribulose 1,5-bisphosphate. ATP + D-Ribulose 5-phosphate <=> ADP + D-Ribulose 1,5-bisphosphate (R01523, EC 2.7.1.19). Catalysed by phosphoribulokinase: 120127563, 120141960, 120146240, 120193535, 120200474, 120204357.

## Reaction sequence 2
1. Phosphoenolpyruvate => Oxaloacetate. Orthophosphate + Oxaloacetate <=> H2O + Phosphoenolpyruvate + CO2 (R00345, EC 4.1.1.31). Catalysed by phosphoenolpyruvate carboxylase: 120118583, 120122779, 120122890, 120127864, 120140233, 120149762, 120155432, 120174492, 120177628, 120187330, 120190405.
2. Oxaloacetate <=> L-Aspartate. L-Aspartate + 2-Oxoglutarate <=> Oxaloacetate + L-Glutamate (R00355, EC 2.6.1.1). Catalysed by aspartate aminotransferase, cytoplasmic: 120149937, 120149938, 120192373, 120197705; aspartate aminotransferase, mitochondrial: 120139571, 120139584, 120169240.
3. L-Aspartate <=> Oxaloacetate. Reaction R00355 (120149937, 120149938, 120192373, 120197705, 120139571, 120139584, 120169240), as in step 2 of reaction sequence 2.
4. Oxaloacetate => (S)-Malate. (S)-Malate + NAD+ <=> Oxaloacetate + NADH + H+ (R00342, EC 1.1.1.37). Catalysed by malate dehydrogenase: 120114588, 120161360, 120201195, 120201499, 120208294, 120218296; malate dehydrogenase: 120114150, 120125638, 120132457, 120134689, 120142806, 120158576, 120168867, 120181371, 120199920, 120201665, 120205239, 120219449.
5. (S)-Malate => Pyruvate. (S)-Malate + NAD+ <=> Pyruvate + CO2 + NADH + H+ (R00214, EC 1.1.1.39). Catalysed by malate dehydrogenase (decarboxylating): 120119776, 120126166, 120135979, 120187763, 120189144.
6. Pyruvate <=> L-Alanine. L-Alanine + 2-Oxoglutarate <=> Pyruvate + L-Glutamate (R00258, EC 2.6.1.2). Catalysed by alanine transaminase: 120121224, 120205926; glutamate--glyoxylate aminotransferase: 120139660, 120171127, 120206483, 120215287.
7. L-Alanine <=> Pyruvate. Reaction R00258 (120121224, 120205926, 120139660, 120171127, 120206483, 120215287), as in step 6 of reaction sequence 2.
8. Pyruvate => Phosphoenolpyruvate. ATP + Pyruvate + Orthophosphate <=> AMP + Phosphoenolpyruvate + Diphosphate (R00206, EC 2.7.9.1). Catalysed by pyruvate, orthophosphate dikinase: 120153600, 120189650.

## Reaction sequence 3
1. Phosphoenolpyruvate => Oxaloacetate. Reaction R00345 (120118583, 120122779, 120122890, 120127864, 120140233, 120149762, 120155432, 120174492, 120177628, 120187330, 120190405), as in step 1 of reaction sequence 2.
2. Oxaloacetate => (S)-Malate. (S)-Malate + NADP+ <=> Oxaloacetate + NADPH + H+ (R00343, EC 1.1.1.82). Catalysed by malate dehydrogenase (NADP+): 120217956.
3. (S)-Malate <=> Pyruvate + CO2. (S)-Malate + NADP+ <=> Pyruvate + CO2 + NADPH + H+ (R00216, EC 1.1.1.40). Catalysed by malate dehydrogenase (oxaloacetate-decarboxylating)(NADP+): 120114764, 120114844, 120125483, 120131961, 120137510, 120159583, 120170009, 120176857, 120192503.
4. Pyruvate => Phosphoenolpyruvate. Reaction R00206 (120153600, 120189650), as in step 8 of reaction sequence 2.

## Further reactions
Oxaloacetate => Phosphoenolpyruvate. ATP + Oxaloacetate <=> ADP + Phosphoenolpyruvate + CO2 (R00341, EC 4.1.1.49). Catalysed by phosphoenolpyruvate carboxykinase (ATP): 120126713, 120138129, 120141834, 120166906, 120195597.

## Compounds on the reference map, across all species
H2O; CO2; Pyruvate; Oxaloacetate; L-Alanine; L-Aspartate; Phosphoenolpyruvate; D-Fructose 6-phosphate; Glycerone phosphate; D-Ribose 5-phosphate; D-Glyceraldehyde 3-phosphate; (S)-Malate; 3-Phospho-D-glycerate; D-Ribulose 5-phosphate; D-Xylulose 5-phosphate; 3-Phospho-D-glyceroyl phosphate; D-Erythrose 4-phosphate; D-Fructose 1,6-bisphosphate; Sedoheptulose 1,7-bisphosphate; D-Ribulose 1,5-bisphosphate; Sedoheptulose 7-phosphate

Name of this pathway: Carbon fixation in photosynthetic organisms - Hibiscus syriacus (Rose-of-Sharon)
KEGG pathway hsyr00710
Class: Metabolism > Energy metabolism

## Modules complete in this genome
C4-dicarboxylic acid cycle, phosphoenolpyruvate carboxykinase type (M00170)
C4-dicarboxylic acid cycle, NAD - malic enzyme type (M00171)
C4-dicarboxylic acid cycle, NADP - malic enzyme type (M00172)
CAM (Crassulacean acid metabolism), dark (M00168)
Reductive pentose phosphate cycle (Calvin cycle) (M00165)
CAM (Crassulacean acid metabolism), light (M00169)

## Related pathways
Glycolysis / Gluconeogenesis; Phenylalanine, tyrosine and tryptophan biosynthesis; Glyoxylate and dicarboxylate metabolism
